Pathway: Integrated stress response (ISR) signaling pathway - Streptomyces cyanogenus
KEGG pathway scyg04156
Organism: Streptomyces cyanogenus (Prokaryotes > Bacteria > Actinomycetota > Streptomyces)
Projected from a reference pathway through KEGG orthologs, so not all of it need apply to this organism.
Class: Cellular Processes > Cell growth and death

[Genes]
htpG3 (S1361_27720): Chaperone protein HtpG [K04079]
htpG4 (S1361_36605): Chaperone protein HtpG [K04079]
S1361_00680: tRNA-Met [K14230]
S1361_13505: tRNA-Met [K14230]
S1361_19035: tRNA-Met [K14230]
S1361_23235: tRNA-Met [K14230]
S1361_25785: tRNA-Met [K14230]
S1361_25795: tRNA-Met [K14230]
dnaK1 (S1361_21225): Chaperone protein DnaK [K04043]
dnaK2 (S1361_30055): Chaperone protein DnaK [K04043]
groL1 (S1361_18220): 60 kDa chaperonin 2 [K04077; EC 5.6.1.7]
groL2 (S1361_23755): 60 kDa chaperonin 1 [K04077; EC 5.6.1.7]
